A KEGG organism pathway
Organism: Apilactobacillus bombintestini (Prokaryotes > Bacteria > Bacilli > Apilactobacillus)
Projected from a reference pathway through KEGG orthologs, so not all of it need apply to this organism.

[Genes]
* D7I45_05030: undecaprenyl/decaprenyl-phosphate alpha-N-acetylglucosaminyl 1-phosphate transferase [K02851; EC 2.7.8.33, 2.7.8.35]

Name of this pathway: O-Antigen repeat unit biosynthesis - Apilactobacillus bombintestini
KEGG pathway abom00542
Class: Metabolism > Glycan biosynthesis and metabolism
